L-isoleucine biosynthesis in Cylindrospermum stagnale PCC 7417

Class: Amino-acid biosynthesis. Proteins placed by automatic annotation (unreviewed entries).

Sub-pathway: 2-oxobutanoate from L-threonine
Step 1 of 1: threonine ammonia-lyase (EC 4.3.1.19). Genes: ilvA (Cylst_1580, K9WTZ8)
  L-threonine = 2-oxobutanoate + NH4(+) [RHEA:22108]

Sub-pathway: 2-oxobutanoate from pyruvate
Step 1 of 3: (R)-citramalate synthase (EC 2.3.3.21). Genes: Cylst_4612 (K9X4U7)
  pyruvate + acetyl-CoA + H2O = (3R)-citramalate + CoA + H(+) [RHEA:19045]

Sub-pathway: L-isoleucine from 2-oxobutanoate
Step 1 of 4: acetolactate synthase (EC 2.2.1.6). Genes: Cylst_0780 (K9WUC3), Cylst_4197 (K9X3L8)
  2 pyruvate + H(+) = (2S)-2-acetolactate + CO2 [RHEA:25249]
Step 2 of 4: ketol-acid reductoisomerase (NADP(+)) (EC 1.1.1.86); ketol-acid reductoisomerase [NAD(P)(+)] (EC 1.1.1.383). Genes: ilvC (Cylst_4386, K9X333)
  (2R)-2,3-dihydroxy-3-methylbutanoate + NADP(+) = (2S)-2-acetolactate + NADPH + H(+) [RHEA:22068]
  (2R,3R)-2,3-dihydroxy-3-methylpentanoate + NADP(+) = (S)-2-ethyl-2-hydroxy-3-oxobutanoate + NADPH + H(+) [RHEA:13493]
Step 3 of 4: dihydroxy-acid dehydratase (EC 4.2.1.9). Genes: ilvD (Cylst_1732, K9WUW0)
  (2R)-2,3-dihydroxy-3-methylbutanoate = 3-methyl-2-oxobutanoate + H2O [RHEA:24809]
  (2R,3R)-2,3-dihydroxy-3-methylpentanoate = (S)-3-methyl-2-oxopentanoate + H2O [RHEA:27694]
